Ligand: C1QL3
Organism: Equus caballus

Receptors in cell-cell communication lists:
1. ADGRB3: listed by ConnectomeDB2025; inferred from the human pair; PMID 21262840, 33337553